Organism: Erigeron canadensis
Source: MapMan bin assignment (PLAZA 5.0)

Genes assigned to this bin (6):
ECA233G1268 ECA238G3773 ECA238G3779 ECA233G2026 ECA240G2121 ECA233G6031

MapMan bin: Lipid metabolism > lipid degradation > fatty acid degradation > auxiliary degradation activities > dodecenoyl-CoA isomerase
Identifier: 5.7.3.5.1
Parent bin: Lipid metabolism > lipid degradation > fatty acid degradation > auxiliary degradation activities
